Amino acid metabolism > biosynthesis > glutamate family > glutamate-derived amino acids > ornithine > N-acetylglutamate-5-phosphate reductase
Utricularia gibba, MapMan bin assignment (PLAZA 5.0)

Identifier: 4.1.1.1.1.3
Parent bin: Amino acid metabolism > biosynthesis > glutamate family > glutamate-derived amino acids > ornithine

Genes assigned to this bin (1):
- unitig_26.g10242
